Target: Hsp90aa1
Organism: Rattus norvegicus (translated from human by orthology)
Identifier: P82995
Protein name: Heat shock protein HSP 90-alpha

Regulation collected from pathway and interaction resources:
- Stip1 inhibits Hsp90aa1 [BioGRID, HINT, HPRD, LMPID, Lit-BM-17, SIGNOR; PMID 10786835, 10642522, 11877417, 15782202, 18285346, 20704274, 21170051, 21235734, 21360678, 22504172, 24949977, 26496610, 33961781, 34937942, 35271311, 35760815, 10567422, 16531226, 11413142, 19875381, 19996313, 20159553, 22315411, 22729780, 24462205, 25036637, 26804907, 9452498, 27353360]
- Csnk2a1 (Casein kinase II subunit alpha) acts on Hsp90aa1 [HINT, HPRD, HPRD-phos, PhosphoNetworks, PhosphoPoint, PhosphoSite, SIGNOR, iPTMnet, phosphoELM; PMID 22824801, 35271311, 36279628, 7794926, 17287340, 18088087, 18212344, 18452278, 18510355, 18669648, 18691976, 18707149, 18767875, 19413330, 19415658, 19651622, 20068231, 20166139, 20187088, 2492519, 15822905, 17081983, 89123325, 16807684, 19740745, 21419342]
- Raf1 acts on Hsp90aa1 [BioGRID, HINT, HPRD, IntAct, Lit-BM-17, PhosphoPoint, SPIKE; PMID 16504566, 17409432, 8408024, 8962087, 15618521, 32707033, 37045861, 16093354, 25036637, 16330544, 17699868, 19011619, 20039095, 20159553, 22939624, 23118896, 24462205, 16189514]
- Ahsa1 activates Hsp90aa1 [BioGRID, HINT, HPRD, IntAct, Lit-BM-17, SIGNOR, SPIKE; PMID 38937628, 12504007, 12604615, 20226818, 22504172, 27353360, 35271311, 19875381, 20159553, 22315411, 24462205, 25036637, 26693507, 26804907, 16696853, 17145710]
- Erbb2 acts on Hsp90aa1 [BioGRID, HINT, HPRD, IntAct, Lit-BM-17, PhosphoPoint; PMID 11071886, 16144943, 18655187, 23995768, 24658140, 20558745, 25036637, 12006493, 17239458, 20159553, 21503962, 22315411, 22939624, 24189400, 26804907]
- Egfr acts on Hsp90aa1 [BioGRID, HINT, IntAct, Lit-BM-17, PhosphoPoint; PMID 16024644, 12471035, 20029029, 24658140, 25402006, 31980649, 35512704, 12006493, 16849543, 23956138, 24189400]
- Akt1 (RAC-alpha serine/threonine-protein kinase) activates Hsp90aa1 [BioGRID, Cui2007, HINT, HPRD, InnateDB, IntAct, NetPath, PhosphoPoint, SPIKE, Wang; PMID 25714412, 10995457, 22504172, 32707033, 19356729, 12586360, 15843522, 35512704, 16189514]
- Chuk acts on Hsp90aa1 [BioGRID, CancerCellMap, HINT, HPRD, InnateDB, IntAct, Macrophage, NetPath, PhosphoPoint, SPIKE, Wang; PMID 22384180, 11864612, 14743216, 16840786, 33961781, 16970925, 17072322, 17145710]
- A6IW61 acts on Hsp90aa1 [HINT, HPRD, InnateDB, Macrophage, NetPath, PhosphoPoint, SPIKE, Wang; PMID 11864612, 14743216, 16840786, 16970925, 17072322, 17145710]
- Csnk2a2 acts on Hsp90aa1 [HINT, HPRD, PhosphoPoint, PhosphoSite, SPIKE, phosphoELM; PMID 35271311, 7794926, 15822905, 2492519, 89123325, 16189514]
- Src (Proto-oncogene tyrosine-protein kinase Src) acts on Hsp90aa1 [BioGRID, DIP, HINT, HPRD, IntAct, PhosphoPoint, PhosphoSite, SPIKE, Wang; PMID 1310678, 16844778, 32707033, 23867252, 16189514]
- A6HJQ8 acts on Hsp90aa1 [CancerCellMap, HINT, HPRD, IntAct, NetPath, PhosphoPoint, SPIKE, Wang; PMID 14743216, 30833792, 32707033, 17145710]
- A6IH00 acts on Hsp90aa1 [CancerCellMap, HINT, HPRD, InnateDB, NetPath, PhosphoPoint, SPIKE, Wang; PMID 14743216, 16394098, 20628368, 17145710]
- Aip (AH receptor-interacting protein) activates Hsp90aa1 [Cui2007, HINT, HPRD, Wang; PMID 11013261, 21170051, 23300914, 19375531]
- Prkaca acts on Hsp90aa1 [HINT, HPRD, IntAct, PhosphoSite, SIGNOR, Wang, iPTMnet; PMID 31189917, 32814053, 19965370, 21919888]
- Tomm70 (Mitochondrial import receptor subunit TOM70) activates Hsp90aa1 [BioGRID, HINT, HPRD, InnateDB, SIGNOR; PMID 33990585, 35643212, 20628368, 12526792]
- Hdac6 activates Hsp90aa1 [BioGRID, SPIKE; PMID 18591380, 19158084, 18266962]
- Ppara (Peroxisome proliferator-activated receptor alpha) activates Hsp90aa1 [Cui2007, HINT, HPRD, Lit-BM-17, SPIKE, Wang; PMID 12482853, 12962497, 16189514]
- A0A0G2K8Y1 acts on Hsp90aa1 [CancerCellMap, HPRD, NetPath, PhosphoPoint, SPIKE, Wang; PMID 14743216, 17145710]
- A0A8I6GCP2 acts on Hsp90aa1 [HINT, PhosphoSite; PMID 22824801, 32707033]
- A6IC17 acts on Hsp90aa1 [CancerCellMap, HPRD, NetPath, PhosphoPoint, SPIKE, Wang; PMID 14743216, 17145710]
- A6IIB5 acts on Hsp90aa1 [PhosphoPoint, SPIKE; PMID 14743216, 17145710]
- Eif2ak1 acts on Hsp90aa1 [HINT, HPRD, PhosphoPoint; PMID 11036079, 32707033]
- Gsk3b acts on Hsp90aa1 [HINT, PhosphoSite; PMID 22824801, 30824926]
- Irak1 acts on Hsp90aa1 [HINT, HPRD, InnateDB, PhosphoPoint; PMID 15647277, 32707033]
- Map3k1 acts on Hsp90aa1 [NetPath, PhosphoPoint, SPIKE, Wang; PMID 14743216, 17145710]
- Map3k7 (Mitogen-activated protein kinase kinase kinase 7) acts on Hsp90aa1 [IntAct, NetPath, PhosphoPoint, SPIKE, Wang; PMID 14743216, 17145710]
- Nfkb1 acts on Hsp90aa1 [ACSN, SPIKE; PMID 17724475, 14743216]
- Pdpk1 acts on Hsp90aa1 [HPRD, PhosphoPoint, SPIKE, Wang; PMID 11779851, 16189514]
- Prkcg (Protein kinase C gamma type) inhibits Hsp90aa1 [PhosphoSite, SIGNOR, iPTMnet; PMID 24117238, 26804907]
- Prkdc acts on Hsp90aa1 [HPRD, NetworKIN, PhosphoPoint, PhosphoSite, SIGNOR, dbPTM, iPTMnet, phosphoELM; PMID 2507541, 17570479]
- Ripk3 acts on Hsp90aa1 [PhosphoPoint, SPIKE; PMID 14743216, 17145710]
- A0A0G2K100 acts on Hsp90aa1 [HPRD, PhosphoPoint; PMID 11447118]
- A6J4J4 acts on Hsp90aa1 [NetworKIN, PhosphoSite; PMID 17570479]
- Atr acts on Hsp90aa1 [SPIKE; PMID 17478428]
- Cebpb (CCAAT/enhancer-binding protein beta) activates Hsp90aa1 [SPIKE; PMID 18266962]
- Csnk1e acts on Hsp90aa1 [NetworKIN, Wang; PMID 17570479]
- Eif2ak3 (Eukaryotic translation initiation factor 2-alpha kinase 3) acts on Hsp90aa1 [HPRD, PhosphoPoint; PMID 12446770]
- Ern1 acts on Hsp90aa1 [HPRD, PhosphoPoint; PMID 12446770]
- Fgr (Tyrosine-protein kinase Fgr) acts on Hsp90aa1 [DIP, PhosphoPoint; PMID 8043579]
- Fnip1 inhibits Hsp90aa1 [SIGNOR; PMID 27353360]
- Fnip2 inhibits Hsp90aa1 [SIGNOR; PMID 27353360]
- Hectd1 inhibits Hsp90aa1 [SIGNOR; PMID 22431752]
- Kdr acts on Hsp90aa1 [HPRD, PhosphoPoint, Wang; PMID 15247219]
- Map3k8 acts on Hsp90aa1 [PhosphoPoint, SPIKE; PMID 17145710]
- Mapk1 acts on Hsp90aa1 [HPRD, PhosphoPoint; PMID 11748628]
- Mapk12 (Mitogen-activated protein kinase 12) acts on Hsp90aa1 [PhosphoSite; PMID 24962213]
- Myc (Myc proto-oncogene protein) activates Hsp90aa1 [BioGRID, HPRD, Wang; PMID 12644583]
- Pim1 (Serine/threonine-protein kinase pim-1) acts on Hsp90aa1 [HPRD, PhosphoPoint; PMID 11237709]
- Pnck (Calcium/calmodulin-dependent protein kinase type 1B) acts on Hsp90aa1 [PhosphoSite, iPTMnet; PMID 21325639]
- Wee1 (Wee1-like protein kinase) acts on Hsp90aa1 [PhosphoSite, iPTMnet; PMID 20159553]
- Zap70 activates Hsp90aa1 [SPIKE, Wang; PMID 16888650]
- Signalling regulators without a cited paper, each acts on Hsp90aa1: Alk [PhosphoPoint]; Ttk [PhosphoSite, iPTMnet]
- Signalling regulators without a cited paper, each inhibits Hsp90aa1: Cdkn1b, Ifng, Irf1, Pif1 [Wang]
- Signalling regulators without a cited paper, each activates Hsp90aa1: Il2, Max, Ube3a, Vtn [Wang]
- Myc (Myc proto-oncogene protein) induces transcription of Hsp90aa1 [ExTRI, GEREDB, HOCOMOCO, ReMap, TFactS, DoRothEA confidence C; PMID 11085504, 14724288, 20170530]
- A0A0G2K8H8 induces transcription of Hsp90aa1 [GEREDB, TRRUST, DoRothEA confidence D; PMID 15818685]
- Pou4f2 (POU domain, class 4, transcription factor 2) induces transcription of Hsp90aa1 [GEREDB, TRRUST, DoRothEA confidence D; PMID 15818685]
- Phosphorylation at Thr5 by Prkdc [HPRD, KEA, PhosphoSite, SIGNOR; PMID 2507541]; A6J4J4 [PhosphoSite]
- Phosphorylation at Thr7 by Prkdc [HPRD, KEA, PhosphoSite, SIGNOR, dbPTM, phosphoELM; PMID 2507541]; A6J4J4 [PhosphoSite]
- Phosphorylation at Thr36 by Csnk2a1 [PhosphoSite]
- Phosphorylation at Tyr38 by Wee1 [PhosphoSite]
- Phosphorylation at Thr90 by Prkaca [SIGNOR; PMID 21919888]; Prkaca [PhosphoSite, SIGNOR; PMID 21919888]
- Phosphorylation at Thr115 by Prkcg [PhosphoSite, SIGNOR; PMID 24117238]; Ttk [PhosphoSite]
- Phosphorylation at Ser231 by Csnk2a1 [SIGNOR; PMID 2492519]
- Phosphorylation at Ser263 by Csnk2a1 [SIGNOR; PMID 2492519]
- Phosphorylation at Ser392 by Pnck [PhosphoSite]
- Phosphorylation at Thr426 by Prkcg [PhosphoSite, SIGNOR; PMID 24117238]
- Phosphorylation at Ser596 by Mapk12 [PhosphoSite]
- Phosphorylation at Thr604 by Prkcg [PhosphoSite, SIGNOR; PMID 24117238]
- Phosphorylation at Thr625 by Pnck [PhosphoSite]
- Phosphorylation at Thr726 by Csnk2a1 [PhosphoSite]; Prkcg [PhosphoSite]; Gsk3b [PhosphoSite]; A0A8I6GCP2 [PhosphoSite]
- Phosphorylation at Ser727 by Csnk2a1 [PhosphoSite]; Gsk3b [PhosphoSite]; A0A8I6GCP2 [PhosphoSite]
- Binding partners, no direction known: A0A8I5Y9T2 [HINT, IntAct, Lit-BM-17; PMID 27086506, 32707033, 25036637, 22939624]; A0A8I5ZKD8 [HINT, HPRD, SPIKE; PMID 10642522, 22504172, 9452498, 16189514]; A0A8I5ZR21 [HINT, KEGG, Lit-BM-17, SPIKE; PMID 12482202, 24753260, 16189514]; A0A8I5ZSP3 [HINT, InnateDB, Wang; PMID 20462248, 31273033]; A0A8I5ZVM9 [HINT, Lit-BM-17; PMID 26517842, 35088844, 24127568]; A0A8I6A2T9 [SPIKE; PMID 20936779]; A0A8I6A6S0 [DIP, HINT; PMID 8703009, 16611982, 32707033, 33961781]; A0A8I6ALV8 [HINT, Wang; PMID 21360678, 27291054]; A0A8I6B409 [HPRD, SPIKE; PMID 8486648, 16189514]; A6IQC2 [HINT, InnateDB; PMID 18474241]; A6IW03 [HPRD, SPIKE; PMID 15231747, 16189514]; A6K0W2 [HINT, InnateDB, Lit-BM-17, SPIKE; PMID 16083881, 17420470, 17435760, 25036637]; A6KAA0 [BioGRID, HINT, IntAct, Lit-BM-17; PMID 15870294, 32707033, 33961781, 25036637, 22939624]; A6KFB0 [HINT, HPRD; PMID 10642522, 20188096, 12145316]; Amhr2 [HINT, Lit-BM-17; PMID 33961781, 22939624, 25036637]; App [HINT, InnateDB, IntAct, SPIKE; PMID 16049941, 32814053, 17145710]; Bmal1 [HPRD, MPPI, SPIKE; PMID 9079689]; Calm1 [HPRD, SPIKE; PMID 8486648, 16189514]; Calm2 [HPRD, SPIKE; PMID 8486648, 16189514]; Calm2-ps2 [HPRD, SPIKE; PMID 8486648, 16189514]; Ccdc117 [HINT, IntAct, Lit-BM-17; PMID 33961781, 25036637, 19875381]; Cdc37 [BioGRID, CancerCellMap, HINT, HPRD, InnateDB, IntAct, Lit-BM-17, Macrophage, NetPath, SPIKE, Wang; PMID 12930845, 14718169, 9685350, 11864612, 12176997, 15647277, 19073599, 21360678, 21871133, 22504172, 26496610, 33961781, 16611982, 25036637, 11413142, 15001580, 19875381, 20159553, 22315411, 22729780, 22939624, 24189400, 24462205, 26804907, 15371334, 17072322, 17145710]; Cdc37l1 [HINT, HPRD, Lit-BM-17; PMID 26496610, 33961781, 15850399, 11413142, 19875381, 25036637]; Cdh1 [Lit-BM-17, SPIKE; PMID 16212417, 17145710]; Cdk15 [HINT, Lit-BM-17; PMID 33961781, 22939624, 25036637, 26186194]; Cdk9 [HINT, IntAct, Lit-BM-17; PMID 32707033, 33961781, 25036637, 22939624, 23455922, 26186194]; Chordc1 [HINT, IntAct, Lit-BM-17; PMID 19875381, 23414517, 25036637, 26496610]; Eprs1 [HPRD, Lit-BM-17, SPIKE; PMID 10913161, 16189514]; Esr1 [BioGRID, HINT, HPRD, MPPI; PMID 11911945, 9151675, 9222609, 9115298]; F7EYK0 [HINT, HPRD, IntAct; PMID 10642522, 21170051, 21235734, 21360678, 29079741, 34380015, 35271311, 37945740, 9001212, 12538866]
- Binding partners, no direction known: Fkbp4 [BioGRID, HINT, IntAct; PMID 22678819, 10642522, 20188096, 21170051, 21360678, 22504172, 33961781, 37945740]; Fkbp6 [HPRD, SPIKE; PMID 19001379]; Fkbp8 [HINT, InnateDB, IntAct, SPIKE; PMID 17024179, 17379601, 21360678, 35271311]; Fyn [HINT, HPRD, IntAct, SPIKE; PMID 16888650, 32707033, 33961781, 32814053]; Gna12 [HINT, HPRD, Lit-BM-17, SPIKE; PMID 11598136, 12117999, 16189514]; Hsf1 [BioGRID, HINT, Lit-BM-17; PMID 18599869, 20885985, 26517842, 9222609, 11583998, 12621024, 16278218, 22367781]; Hsp90aa1 [BioGRID, CancerCellMap, DIP, HINT, HPRD, IntAct, Lit-BM-17, NetPath; PMID 8289821, 11864612, 21460846, 7588731, 12853476, 15974572, 16202589, 17630989, 18929486, 19519743, 19583220, 19908836, 20662534, 21360678, 21438541, 21612924, 21647436, 21875802, 22192591, 22877636, 23018093, 24332488, 24369839, 26151834, 27933959, 29273709, 30525599, 31501246, 34380015, 34937936, 34937942, 35503206, 36012721, 36373326, 37945740, 38665669, 11779851, 12167617, 12482202, 12504007, 16169070, 25036637, 15843522, 16196101]; Hsp90ab1 [HINT, Wang; PMID 21360678, 26496610, 33961781, 35271311]; Hspa1a [HINT, Lit-BM-17; PMID 12093808, 12853476, 21360678, 24949977, 34937942, 11413142, 16263121, 19875381]; Hspa4 [Cui2007, HINT, Wang; PMID 21360678, 35271311, 35760815]; Hspa8 [HINT, HPRD, SPIKE; PMID 21360678, 22504172, 9269769, 16189514]; Ikbkg [HINT, HPRD, InnateDB, IntAct, Macrophage, NetPath, SPIKE, Wang; PMID 11864612, 14743216, 33961781, 16970925, 17072322, 16189514]; Irf3 [HINT, InnateDB, Lit-BM-17; PMID 16394098, 20628368]; Jun [HINT, IntAct, Lit-BM-17, SPIKE; PMID 20195357, 25609649, 20936779]; LOC100365839 [HPRD, IntAct, Lit-BM-17, SPIKE; PMID 16169070, 25416956, 16263121]; Lck [DIP, HINT, HPRD, SPIKE; PMID 8043579, 16888650]; Mapt [BioGRID, HINT; PMID 27254664, 27495389, 30382094, 35760815]; Mmp2 [HPRD, SPIKE; PMID 15146192, 17145710]; Ndrg1 [HPRD, SPIKE; PMID 17220478, 17145710]; Nlrp3 [InnateDB, KEGG, Wang; PMID 17435760]; Npas2 [HPRD, MPPI; PMID 9079689]; Nr2c2 [CancerCellMap, HPRD; PMID 14743216]; Ppid [HINT, HPRD; PMID 10642522, 20188096, 12145316]; Prkcz [Lit-BM-17, SPIKE; PMID 20936779, 22939624]; Rhobtb2 [BioGRID, Lit-BM-17; PMID 24608665, 26517842]; Rpap3 [DIP, HINT, IntAct, Lit-BM-17; PMID 24794838, 21360678, 30033218, 35271311, 25036637, 19875381]; Rps3a [HPRD, IntAct, Lit-BM-17, SPIKE; PMID 16169070, 25416956, 16263121]; Runx1t1 [HPRD, SPIKE; PMID 10076566, 16713569]; Smyd3 [HPRD, SPIKE; PMID 15235609, 16189514]; Stk11 [HINT, IntAct, Lit-BM-17; PMID 14676191, 32707033, 33961781, 25036637, 14668798, 21860411, 22939624]
- Binding partners, no direction known: Stub1 [BioGRID, HINT, HPRD, IntAct, Lit-BM-17, SPIKE; PMID 17324930, 23256568, 11146632, 11557750, 15001357, 15189447, 16275660, 16293251, 16307917, 18818696, 19913553, 20146531, 20618441, 20704274, 21360678, 21454478, 23344957, 26330542, 30911017, 35148989, 36279628, 12574167, 15538384, 16207813, 17317785, 18784277, 19196961, 19875381, 20661446, 21325980, 22824801, 23904609, 15215316, 16189514]; Sugt1 [HINT, InnateDB, KEGG, Lit-BM-17, Wang; PMID 14761955, 16501598, 17466273, 18818696, 22869522, 17435760, 19875381]; Tert [HINT, HPRD, InnateDB, NetPath, Wang; PMID 10197982, 11274138, 12586360, 15843522]; Tnfrsf1a [HPRD, NetPath, SPIKE; PMID 7876093, 10744744, 16189514]; Tomm34 [HINT, HPRD, SPIKE; PMID 21360678, 9660753, 16189514]; Tubb4b [HINT, Wang; PMID 21360678, 35271311]; Tubg1 [BioGRID, Wang; PMID 10225950]; Unc45a [BioGRID, HINT, Lit-BM-17; PMID 27888470, 18285346, 19875381]; Ywhaz [HINT, SPIKE; PMID 15161933, 31273033]